Pathway: Fructose and mannose metabolism - Brenneria goodwinii
KEGG pathway bgj00051
Organism: Brenneria goodwinii (Prokaryotes > Bacteria > Enterobacteria > Brenneria)
Projected from a reference pathway through KEGG orthologs, so not all of it need apply to this organism.
Only part of this genome's gene assignments is listed here.
Class: Metabolism > Carbohydrate metabolism

## Reactions
* D-Fructose 6-phosphate <=> D-Mannose 6-phosphate. D-Mannose 6-phosphate <=> D-Fructose 6-phosphate (R00772, EC 5.3.1.8). Catalysed by mannose-6-phosphate isomerase: AWC36_07670.
* D-Fructose => D-Fructose 6-phosphate. ATP + D-Fructose <=> ADP + D-Fructose 6-phosphate (R00760, EC 2.7.1.4). Catalysed by fructokinase: AWC36_06735, AWC36_16320.
* D-Fructose 6-phosphate => D-Fructose 1,6-bisphosphate. ATP + D-Fructose 6-phosphate <=> ADP + D-Fructose 1,6-bisphosphate (R00756, EC 2.7.1.11). Catalysed by 6-phosphofructokinase 1: AWC36_17480, AWC36_21715; 6-phosphofructokinase 2: AWC36_14860.
* D-Fructose 1,6-bisphosphate => D-Fructose 6-phosphate. D-Fructose 1,6-bisphosphate + H2O <=> D-Fructose 6-phosphate + Orthophosphate (R00762, EC 3.1.3.11). Catalysed by fructose-1,6-bisphosphatase II: AWC36_17435; fructose-1,6-bisphosphatase I: AWC36_21965.
* D-Fructose 1,6-bisphosphate <=> D-Glyceraldehyde 3-phosphate. D-Fructose 1,6-bisphosphate <=> Glycerone phosphate + D-Glyceraldehyde 3-phosphate (R01068, EC 4.1.2.13). Catalysed by fructose-bisphosphate aldolase, class II: AWC36_22050; fructose-bisphosphate aldolase, class I: AWC36_02530.
* D-Glyceraldehyde 3-phosphate <=> Glycerone phosphate (R01015, EC 5.3.1.1). Catalysed by triosephosphate isomerase (TIM): AWC36_17455, AWC36_21430.
* D-Fructose 1-phosphate <=> Glycerone phosphate + D-Glyceraldehyde (R02568, EC 4.1.2.13). Catalysed by fructose-bisphosphate aldolase, class II: AWC36_22050; fructose-bisphosphate aldolase, class I: AWC36_02530.
* D-Fructose 1-phosphate => D-Fructose 1,6-bisphosphate. ATP + D-Fructose 1-phosphate <=> ADP + D-Fructose 1,6-bisphosphate (R13203, EC 2.7.1.56). Catalysed by 1-phosphofructokinase: fruK (AWC36_09580).
* D-Fructose => D-Fructose 1-phosphate. Protein N(pi)-phospho-L-histidine + D-Fructose <=> Protein histidine + D-Fructose 1-phosphate (R03232, EC 2.7.1.202). Catalysed by fructose PTS system EIIBC or EIIC component: AWC36_09575.
* D-Mannose => D-Mannose 6-phosphate. Protein N(pi)-phospho-L-histidine + D-Mannose <=> Protein histidine + D-Mannose 6-phosphate (R02630, EC 2.7.1.191). Catalysed by mannose PTS system EIIAB component: AWC36_08220; mannose PTS system EIIC component: AWC36_08225, AWC36_15310; mannose PTS system EIID component: AWC36_08230, AWC36_15315.
* 2-(alpha-D-Mannosyl)-3-phosphoglycerate => 2-O-(alpha-D-Mannosyl)-D-glycerate. 2-(alpha-D-Mannosyl)-3-phosphoglycerate + H2O <=> 2-O-(alpha-D-Mannosyl)-D-glycerate + Orthophosphate (R05790, EC 3.1.3.70). Catalysed by mannosyl-3-phosphoglycerate phosphatase: AWC36_07590.
* L-Rhamnose <=> L-Rhamnulose (R02437, EC 5.3.1.14). Catalysed by L-rhamnose isomerase: AWC36_21245.
* L-Rhamnulose => L-Rhamnulose 1-phosphate. ATP + L-Rhamnulose <=> ADP + L-Rhamnulose 1-phosphate (R03014, EC 2.7.1.5). Catalysed by rhamnulokinase: AWC36_21250.
* L-Rhamnulose 1-phosphate => (S)-Lactaldehyde + Glycerone phosphate. L-Rhamnulose 1-phosphate <=> Glycerone phosphate + (S)-Lactaldehyde (R02263, EC 4.1.2.19). Catalysed by rhamnulose-1-phosphate aldolase: AWC36_21240.
* alpha-D-Glucose <=> D-Fructose (R00878, EC 5.3.1.5). Catalysed by xylose isomerase: AWC36_19280.
* D-Sorbitol => Sorbitol 6-phosphate. Protein N(pi)-phospho-L-histidine + D-Sorbitol <=> Protein histidine + Sorbitol 6-phosphate (R05820, EC 2.7.1.198). Catalysed by glucitol/sorbitol PTS system EIIA component: AWC36_16995; glucitol/sorbitol PTS system EIIB component: srlE (AWC36_16990); glucitol/sorbitol PTS system EIIC component: srlA (AWC36_16985).
* Sorbitol 6-phosphate <=> D-Fructose 6-phosphate. Sorbitol 6-phosphate + NAD+ <=> D-Fructose 6-phosphate + NADH + H+ (R07133, EC 1.1.1.140). Catalysed by sorbitol-6-phosphate 2-dehydrogenase: AWC36_17000.
* D-Allose 6-phosphate <=> D-Allulose 6-phosphate (R09030, EC 5.3.1.6). Catalysed by ribose 5-phosphate isomerase B: AWC36_04295.
* D-Mannitol 1-phosphate <=> D-Fructose 6-phosphate. D-Mannitol 1-phosphate + NAD+ <=> D-Fructose 6-phosphate + NADH + H+ (R00758, EC 1.1.1.17). Catalysed by mannitol-1-phosphate 5-dehydrogenase: AWC36_19235.
* Mannitol <=> D-Fructose. Mannitol + NAD+ <=> D-Fructose + NADH + H+ (R00868, EC 1.1.1.11). Catalysed by D-arabinitol 4-dehydrogenase: AWC36_02855.
* D-Mannitol 1-phosphate <=> Mannitol. D-Mannitol 1-phosphate + H2O <=> Mannitol + Orthophosphate (R02167, EC 3.1.3.22). Catalysed by mannitol-1-/sugar-/sorbitol-6-phosphatase: AWC36_03175; mannitol-1-/sugar-/sorbitol-6-/2-deoxyglucose-6-phosphatase: AWC36_08285.
* Mannitol => D-Mannitol 1-phosphate. Protein N(pi)-phospho-L-histidine + Mannitol <=> Protein histidine + D-Mannitol 1-phosphate (R02704, EC 2.7.1.197). Catalysed by mannitol PTS system EIIA component: AWC36_03555; mannitol PTS system EIICBA or EIICB component: AWC36_19230.
